NAD(+) biosynthesis in Halorubrum saccharovorum

Class: Cofactor biosynthesis. Proteins placed by automatic annotation (unreviewed entries).

Sub-pathway: NAD(+) from deamido-NAD(+) (ammonia route)
Step 1 of 1: NAD(+) synthase (EC 6.3.1.5). Genes: nadE (FK85_29535, A0A0F8AXJ5), FK85_31820 (A0A0F8D428)
  deamido-NAD(+) + NH4(+) + ATP = AMP + diphosphate + NAD(+) + H(+) [RHEA:21188]

Sub-pathway: NAD(+) from nicotinamide D-ribonucleotide
Step 1 of 1: nicotinamide-nucleotide adenylyltransferase (EC 2.7.7.1). Genes: FK85_14665 (A0A081ESP7)
  beta-nicotinamide D-ribonucleotide + ATP + H(+) = diphosphate + NAD(+) [RHEA:21360]

Sub-pathway: nicotinate D-ribonucleotide from nicotinate
Step 1 of 1: nicotinate phosphoribosyltransferase (EC 6.3.4.21). Genes: FK85_31945 (A0A0F8BG00)
  5-phospho-alpha-D-ribose 1-diphosphate + nicotinate + ATP + H2O = nicotinate beta-D-ribonucleotide + ADP + phosphate + diphosphate [RHEA:36163]
